Clusters of the STRING functional association network
Organism: Strongylocentrotus purpuratus

PI and PC transport between ER and Golgi membranes, and Depolymerisation of the Nuclear Lamina: W4XC52_STRPU, W4XIP9_STRPU, W4XK76_STRPU, W4XMA8_STRPU, W4Y641_STRPU, W4Y6D2_STRPU, W4Y6D3_STRPU, W4Y8G5_STRPU, W4YLF5_STRPU, W4YRQ6_STRPU, W4YUD9_STRPU, W4Z147_STRPU, W4ZGK7_STRPU
Depolymerisation of the Nuclear Lamina, and PI and PC transport between ER and Golgi membranes: W4XC52_STRPU, W4XK76_STRPU, W4Y8G5_STRPU, W4YLF5_STRPU, W4YRQ6_STRPU, W4Z147_STRPU, W4ZGK7_STRPU
Diacylglycerol kinase activity, and Synthesis of PI: W4XGV1_STRPU, W4XVI6_STRPU, W4Y148_STRPU, W4Y195_STRPU, W4YNV2_STRPU, W4YVG1_STRPU, W4Z0S6_STRPU
Mixed, incl. Inositol phosphate metabolism, and XK-related protein: PLCdsu, W4XB64_STRPU, W4XFX8_STRPU, W4XHG6_STRPU, W4XJU2_STRPU, W4XMT8_STRPU, W4XN29_STRPU, W4XP57_STRPU, W4XUS4_STRPU, W4XVB2_STRPU, W4XVX8_STRPU, W4XXX3_STRPU, W4XXX9_STRPU, W4XY59_STRPU, W4Y074_STRPU, W4Y076_STRPU, W4Y1R6_STRPU, W4Y1W0_STRPU, W4Y2B8_STRPU, W4Y2Y8_STRPU, W4Y5X3_STRPU, W4Y6U5_STRPU, W4Y883_STRPU, W4Y911_STRPU, W4YAG4_STRPU, W4YDE8_STRPU, W4YE90_STRPU, W4YFI2_STRPU, W4YFN9_STRPU, W4YFY5_STRPU, W4YJJ9_STRPU, W4YJP9_STRPU, W4YK59_STRPU, W4YLD6_STRPU, W4YS01_STRPU, W4YVC9_STRPU, W4YVL4_STRPU, W4YWG8_STRPU, W4YWU9_STRPU, W4YXD6_STRPU, W4YXG6_STRPU, W4YXY6_STRPU, W4YZ68_STRPU, W4Z0A3_STRPU, W4Z364_STRPU, W4Z3H1_STRPU, W4Z5A9_STRPU, W4Z6M4_STRPU, W4Z6W5_STRPU, W4Z9C7_STRPU, W4ZBJ5_STRPU, W4ZC03_STRPU, W4ZCK7_STRPU, W4ZEB6_STRPU, W4ZFL0_STRPU, W4ZKX8_STRPU
Inositol phosphate metabolism, and 1-phosphatidylinositol 4-kinase activity: PLCdsu, W4XB64_STRPU, W4XFX8_STRPU, W4XHG6_STRPU, W4XJU2_STRPU, W4XMT8_STRPU, W4XN29_STRPU, W4XP57_STRPU, W4XUS4_STRPU, W4XVB2_STRPU, W4XVX8_STRPU, W4XXX3_STRPU, W4XXX9_STRPU, W4XY59_STRPU, W4Y1R6_STRPU, W4Y1W0_STRPU, W4Y2B8_STRPU, W4Y2Y8_STRPU, W4Y5X3_STRPU, W4Y6U5_STRPU, W4Y883_STRPU, W4YAG4_STRPU, W4YDE8_STRPU, W4YE90_STRPU, W4YFI2_STRPU, W4YFN9_STRPU, W4YFY5_STRPU, W4YJJ9_STRPU, W4YJP9_STRPU, W4YK59_STRPU, W4YLD6_STRPU, W4YVC9_STRPU, W4YWG8_STRPU, W4YWU9_STRPU, W4YXD6_STRPU, W4YXG6_STRPU, W4YXY6_STRPU, W4YZ68_STRPU, W4Z364_STRPU, W4Z5A9_STRPU, W4Z6M4_STRPU, W4Z6W5_STRPU, W4Z9C7_STRPU, W4ZBJ5_STRPU, W4ZC03_STRPU, W4ZCK7_STRPU, W4ZEB6_STRPU, W4ZFL0_STRPU
Inositol phosphate metabolism: PLCdsu, W4XB64_STRPU, W4XFX8_STRPU, W4XHG6_STRPU, W4XJU2_STRPU, W4XP57_STRPU, W4XUS4_STRPU, W4XXX3_STRPU, W4Y1R6_STRPU, W4Y1W0_STRPU, W4Y2Y8_STRPU, W4Y5X3_STRPU, W4Y6U5_STRPU, W4YDE8_STRPU, W4YE90_STRPU, W4YFI2_STRPU, W4YFN9_STRPU, W4YFY5_STRPU, W4YJJ9_STRPU, W4YJP9_STRPU, W4YK59_STRPU, W4YLD6_STRPU, W4YVC9_STRPU, W4YWG8_STRPU, W4YXD6_STRPU, W4YXG6_STRPU, W4YXY6_STRPU, W4Z364_STRPU, W4Z5A9_STRPU, W4Z6M4_STRPU, W4Z6W5_STRPU, W4Z9C7_STRPU, W4ZBJ5_STRPU, W4ZC03_STRPU
Inositol phosphate metabolism: PLCdsu, W4XB64_STRPU, W4XFX8_STRPU, W4XHG6_STRPU, W4XJU2_STRPU, W4XP57_STRPU, W4XXX3_STRPU, W4Y1R6_STRPU, W4Y2Y8_STRPU, W4Y5X3_STRPU, W4Y6U5_STRPU, W4YDE8_STRPU, W4YE90_STRPU, W4YFI2_STRPU, W4YFN9_STRPU, W4YFY5_STRPU, W4YJP9_STRPU, W4YK59_STRPU, W4YLD6_STRPU, W4YVC9_STRPU, W4YXD6_STRPU, W4YXG6_STRPU, W4Z5A9_STRPU, W4Z6M4_STRPU, W4Z6W5_STRPU, W4Z9C7_STRPU, W4ZBJ5_STRPU, W4ZC03_STRPU
Inositol phosphate metabolism: PLCdsu, W4XB64_STRPU, W4XFX8_STRPU, W4XHG6_STRPU, W4XP57_STRPU, W4XXX3_STRPU, W4Y1R6_STRPU, W4Y2Y8_STRPU, W4Y5X3_STRPU, W4YDE8_STRPU, W4YE90_STRPU, W4YFI2_STRPU, W4YFY5_STRPU, W4YK59_STRPU, W4YLD6_STRPU, W4YVC9_STRPU, W4YXG6_STRPU, W4Z5A9_STRPU, W4Z6M4_STRPU, W4Z6W5_STRPU, W4Z9C7_STRPU, W4ZBJ5_STRPU, W4ZC03_STRPU
Inositol phosphate metabolism: PLCdsu, W4XB64_STRPU, W4XHG6_STRPU, W4XP57_STRPU, W4Y2Y8_STRPU, W4YDE8_STRPU, W4YE90_STRPU, W4YFI2_STRPU, W4YFY5_STRPU, W4YLD6_STRPU, W4YXG6_STRPU, W4Z6M4_STRPU, W4Z6W5_STRPU, W4ZBJ5_STRPU, W4ZC03_STRPU
phosphatidylinositol-4,5-bisphosphate 5-phosphatase activity, and Inositol phosphatase: W4YFY5_STRPU, W4YLD6_STRPU, W4YXG6_STRPU, W4ZBJ5_STRPU, W4ZC03_STRPU
Mixed, incl. Phosphatidylinositol 3-kinase complex, class I, and 1-phosphatidylinositol-4-phosphate 5-kinase activity: PLCdsu, W4XB64_STRPU, W4XHG6_STRPU, W4XP57_STRPU, W4Y2Y8_STRPU, W4Z6M4_STRPU, W4Z6W5_STRPU
Mixed, incl. Synthesis of PIPs at the ER membrane, and CDP-diacylglycerol-inositol 3-phosphatidyltransferase activity: W4XFX8_STRPU, W4XXX3_STRPU, W4Y1R6_STRPU, W4YK59_STRPU, W4YVC9_STRPU, W4Z5A9_STRPU
Phospholipase C, catalytic domain (part), and Phosphatidylinositol-specific phospholipase C, Y domain: W4XJU2_STRPU, W4Y6U5_STRPU, W4YFN9_STRPU, W4YJP9_STRPU, W4YXD6_STRPU
Inositol trisphosphate kinase activity, and Bisphosphoglycerate phosphatase activity: W4XUS4_STRPU, W4Y1W0_STRPU, W4YJJ9_STRPU, W4YWG8_STRPU, W4YXY6_STRPU, W4Z364_STRPU
Mixed, incl. 1-phosphatidylinositol 4-kinase activity, and Anaphase-promoting complex, cyclosome, subunit 3: W4XMT8_STRPU, W4XN29_STRPU, W4XVB2_STRPU, W4XVX8_STRPU, W4Y2B8_STRPU, W4Y883_STRPU, W4YAG4_STRPU, W4YZ68_STRPU, W4ZCK7_STRPU, W4ZFL0_STRPU
Mixed, incl. Anaphase-promoting complex, cyclosome, subunit 3, and Synthesis of PIPs at the ER membrane: W4XMT8_STRPU, W4XN29_STRPU, W4Y883_STRPU, W4YAG4_STRPU, W4YZ68_STRPU
Myotubularin-like phosphatase domain, and Regulation of hypoxia-induced intrinsic apoptotic signaling pathway: W4Y076_STRPU, W4Y911_STRPU, W4YS01_STRPU, W4Z0A3_STRPU, W4Z3H1_STRPU
Synthesis of PIPs at the late endosome membrane, and Extrinsic component of endosome membrane: W4XFZ9_STRPU, W4XG00_STRPU, W4XN40_STRPU, W4XNW7_STRPU, W4XRX6_STRPU, W4XRX7_STRPU, W4Y0V8_STRPU, W4Y297_STRPU, W4Y2H7_STRPU, W4Y366_STRPU, W4Y8A2_STRPU, W4YD50_STRPU, W4YEA7_STRPU, W4YEA8_STRPU, W4YIW8_STRPU, W4YKG2_STRPU, W4YMP3_STRPU, W4YNX3_STRPU, W4YNX4_STRPU, W4YY92_STRPU, W4YZX0_STRPU, W4Z5P0_STRPU, W4Z911_STRPU, W4ZEZ5_STRPU
Synthesis of PIPs at the late endosome membrane, and Extrinsic component of endosome membrane: W4XFZ9_STRPU, W4XG00_STRPU, W4XRX6_STRPU, W4XRX7_STRPU, W4Y0V8_STRPU, W4Y297_STRPU, W4Y366_STRPU, W4YEA7_STRPU, W4YEA8_STRPU, W4YIW8_STRPU, W4YNX3_STRPU, W4YNX4_STRPU, W4YY92_STRPU, W4YZX0_STRPU, W4Z5P0_STRPU, W4Z911_STRPU
1-phosphatidylinositol-3-phosphate 5-kinase activity, and phosphatidylinositol-3,5-bisphosphate 5-phosphatase activity: W4XFZ9_STRPU, W4XG00_STRPU, W4Y297_STRPU, W4YIW8_STRPU, W4YNX4_STRPU, W4Z5P0_STRPU, W4Z911_STRPU
Extrinsic component of endosome membrane: W4XRX6_STRPU, W4XRX7_STRPU, W4Y0V8_STRPU, W4YEA7_STRPU, W4YY92_STRPU
Domain in glucosyltransferases, myotubularins and other putative membrane-associated proteins, and phosphatidylinositol-3,5-bisphosphate 3-phosphatase activity: W4XN40_STRPU, W4XNW7_STRPU, W4YD50_STRPU, W4YMP3_STRPU, W4ZEZ5_STRPU
Possible plasma membrane-binding motif in junctophilins, PIP-5-kinases and protein kinases., and NAD catabolic process: H3HP23_STRPU, W4XUL2_STRPU, W4Y5P4_STRPU, W4YEC1_STRPU, W4YM73_STRPU, W4Z1M3_STRPU
Mixed, incl. Sterol transporter activity, and MSP (Major sperm protein) domain: W4XD65_STRPU, W4XIE8_STRPU, W4XIT6_STRPU, W4XJD4_STRPU, W4XJP8_STRPU, W4XK23_STRPU, W4XK37_STRPU, W4XKT2_STRPU, W4XLP3_STRPU, W4XLQ2_STRPU, W4XMP2_STRPU, W4XNM0_STRPU, W4XQG4_STRPU, W4XRM4_STRPU, W4XS87_STRPU, W4XU98_STRPU, W4XX12_STRPU, W4XXG8_STRPU, W4XYU3_STRPU, W4Y1S6_STRPU, W4Y2B7_STRPU, W4Y2D3_STRPU, W4Y2X4_STRPU, W4Y382_STRPU, W4Y3S2_STRPU, W4Y625_STRPU, W4Y628_STRPU, W4YBL3_STRPU, W4YEK1_STRPU, W4YMW6_STRPU, W4YVA6_STRPU, W4YWG6_STRPU, W4YXV8_STRPU, W4YZ58_STRPU, W4YZF3_STRPU, W4Z0I0_STRPU, W4Z3V1_STRPU, W4Z5D1_STRPU, W4Z5X0_STRPU, W4Z8Q4_STRPU, W4ZAB0_STRPU, W4ZAB4_STRPU, W4ZAW9_STRPU, W4ZBF4_STRPU, W4ZBH7_STRPU, W4ZF98_STRPU, W4ZH14_STRPU
Mixed, incl. Sterol transporter activity, and MSP (Major sperm protein) domain: W4XIE8_STRPU, W4XIT6_STRPU, W4XJD4_STRPU, W4XJP8_STRPU, W4XK23_STRPU, W4XK37_STRPU, W4XKT2_STRPU, W4XLP3_STRPU, W4XLQ2_STRPU, W4XMP2_STRPU, W4XNM0_STRPU, W4XQG4_STRPU, W4XS87_STRPU, W4XX12_STRPU, W4XXG8_STRPU, W4XYU3_STRPU, W4Y2B7_STRPU, W4Y2D3_STRPU, W4Y2X4_STRPU, W4Y382_STRPU, W4Y625_STRPU, W4Y628_STRPU, W4YBL3_STRPU, W4YMW6_STRPU, W4YVA6_STRPU, W4YWG6_STRPU, W4YXV8_STRPU, W4YZ58_STRPU, W4YZF3_STRPU, W4Z0I0_STRPU, W4Z3V1_STRPU, W4Z5D1_STRPU, W4ZAB0_STRPU, W4ZAW9_STRPU, W4ZBF4_STRPU, W4ZBH7_STRPU, W4ZF98_STRPU
Mixed, incl. Perinuclear endoplasmic reticulum, and Lipid transport: W4XIT6_STRPU, W4XJD4_STRPU, W4XJP8_STRPU, W4XK23_STRPU, W4XKT2_STRPU, W4XLP3_STRPU, W4XLQ2_STRPU, W4XMP2_STRPU, W4XS87_STRPU, W4XXG8_STRPU, W4XYU3_STRPU, W4Y2X4_STRPU, W4Y382_STRPU, W4Y628_STRPU, W4YBL3_STRPU, W4YVA6_STRPU, W4YWG6_STRPU, W4YZ58_STRPU, W4YZF3_STRPU, W4Z0I0_STRPU, W4ZAB0_STRPU, W4ZF98_STRPU
Mixed, incl. Lipid-binding, and FFAT motif binding: W4XKT2_STRPU, W4XLP3_STRPU, W4XLQ2_STRPU, W4XXG8_STRPU, W4XYU3_STRPU, W4Y2X4_STRPU, W4Y628_STRPU, W4YBL3_STRPU, W4YZ58_STRPU, W4YZF3_STRPU, W4ZF98_STRPU
Mixed, incl. Lipid-binding, and Protein localization to endoplasmic reticulum exit site: W4XKT2_STRPU, W4XLP3_STRPU, W4XLQ2_STRPU, W4YZ58_STRPU, W4YZF3_STRPU, W4ZF98_STRPU
Perinuclear endoplasmic reticulum, and FFAT motif binding: W4XXG8_STRPU, W4XYU3_STRPU, W4Y2X4_STRPU, W4Y628_STRPU, W4YBL3_STRPU
Perinuclear endoplasmic reticulum, and Muscle organ morphogenesis: W4XIT6_STRPU, W4XJD4_STRPU, W4XJP8_STRPU, W4XK23_STRPU, W4XMP2_STRPU, W4XS87_STRPU, W4Y382_STRPU, W4YVA6_STRPU, W4YWG6_STRPU, W4Z0I0_STRPU, W4ZAB0_STRPU
Perinuclear endoplasmic reticulum: W4XJD4_STRPU, W4XJP8_STRPU, W4XMP2_STRPU, W4YVA6_STRPU, W4YWG6_STRPU
Mixed, incl. In StAR and phosphatidylcholine transfer protein, and ER to Golgi ceramide transport: W4XIE8_STRPU, W4XK37_STRPU, W4XNM0_STRPU, W4XQG4_STRPU, W4XX12_STRPU, W4Y2B7_STRPU, W4Y2D3_STRPU, W4Y625_STRPU, W4YMW6_STRPU, W4YXV8_STRPU, W4Z3V1_STRPU, W4Z5D1_STRPU, W4ZAW9_STRPU, W4ZBF4_STRPU, W4ZBH7_STRPU
In StAR and phosphatidylcholine transfer protein, and START domain: W4XNM0_STRPU, W4Y2B7_STRPU, W4Y2D3_STRPU, W4YMW6_STRPU, W4YXV8_STRPU, W4ZBH7_STRPU
Endoplasmic reticulum-endosome membrane contact site, and FFAT motif binding: W4XIE8_STRPU, W4XQG4_STRPU, W4Z3V1_STRPU, W4ZAW9_STRPU, W4ZBF4_STRPU
Mixed, incl. Furin-like repeats, and Phosphatidylethanolamine-binding protein: W4XD65_STRPU, W4XRM4_STRPU, W4XU98_STRPU, W4Y1S6_STRPU, W4Y3S2_STRPU, W4YEK1_STRPU, W4Z5X0_STRPU, W4Z8Q4_STRPU, W4ZAB4_STRPU, W4ZH14_STRPU
Mixed, incl. Phosphatidylethanolamine-binding protein, and Endoplasmic reticulum calcium ion homeostasis: W4XD65_STRPU, W4XU98_STRPU, W4Y1S6_STRPU, W4Z5X0_STRPU, W4ZAB4_STRPU
Mixed, incl. CRAL/TRIO, N-terminal domain, and Lipid transport: W4XAG0_STRPU, W4XB48_STRPU, W4XBY8_STRPU, W4XF23_STRPU, W4XF62_STRPU, W4XIB4_STRPU, W4XJ85_STRPU, W4XKJ7_STRPU, W4XLZ3_STRPU, W4XM41_STRPU, W4XNK6_STRPU, W4XNU7_STRPU, W4XU64_STRPU, W4XVY0_STRPU, W4Y0L2_STRPU, W4Y2F0_STRPU, W4Y4R0_STRPU, W4Y700_STRPU, W4YD06_STRPU, W4YG68_STRPU, W4YGP0_STRPU, W4YJ99_STRPU, W4YV39_STRPU, W4YVJ7_STRPU, W4YVP6_STRPU, W4YVT4_STRPU, W4YW28_STRPU, W4YW78_STRPU, W4YXF5_STRPU, W4YYJ7_STRPU, W4YZZ1_STRPU, W4Z572_STRPU, W4Z5H5_STRPU, W4Z6D8_STRPU, W4Z6T8_STRPU, W4ZA36_STRPU, W4ZBD3_STRPU, W4ZC20_STRPU, W4ZC21_STRPU, W4ZDS6_STRPU, W4ZJQ8_STRPU, W4ZKL5_STRPU
Mixed, incl. CRAL/TRIO, N-terminal domain, and Vesicle tethering: W4XAG0_STRPU, W4XB48_STRPU, W4XBY8_STRPU, W4XF23_STRPU, W4XF62_STRPU, W4XIB4_STRPU, W4XKJ7_STRPU, W4XLZ3_STRPU, W4XM41_STRPU, W4XNK6_STRPU, W4XNU7_STRPU, W4XU64_STRPU, W4Y0L2_STRPU, W4Y2F0_STRPU, W4Y4R0_STRPU, W4Y700_STRPU, W4YG68_STRPU, W4YGP0_STRPU, W4YJ99_STRPU, W4YV39_STRPU, W4YVJ7_STRPU, W4YVP6_STRPU, W4YVT4_STRPU, W4YW28_STRPU, W4YW78_STRPU, W4YXF5_STRPU, W4YZZ1_STRPU, W4Z572_STRPU, W4Z5H5_STRPU, W4Z6T8_STRPU, W4ZBD3_STRPU, W4ZC20_STRPU, W4ZC21_STRPU, W4ZDS6_STRPU, W4ZJQ8_STRPU, W4ZKL5_STRPU
Mixed, incl. Telomerase activity, and Monoubiquitinated histone deubiquitination: W4XCY5_STRPU, W4XHJ5_STRPU, W4XIS0_STRPU, W4XJG9_STRPU, W4Y7F6_STRPU, W4Y9F2_STRPU, W4YCR4_STRPU, W4YM99_STRPU, W4YT84_STRPU, W4YX79_STRPU, W4YYS8_STRPU
Mixed, incl. CRAL/TRIO, N-terminal domain, and CRAL/TRIO domain: W4XB48_STRPU, W4XF23_STRPU, W4XF62_STRPU, W4XIB4_STRPU, W4XM41_STRPU, W4Y2F0_STRPU, W4Y700_STRPU, W4YG68_STRPU, W4YJ99_STRPU, W4YW28_STRPU, W4YW78_STRPU, W4YZZ1_STRPU, W4Z572_STRPU, W4Z5H5_STRPU, W4ZC21_STRPU, W4ZJQ8_STRPU
